Coenzyme metabolism > iron-sulfur cluster assembly machinery > cytosolic CIA system > transfer phase
Pisum sativum, MapMan bin assignment (PLAZA 5.0)

Identifier: 7.11.3.2
Parent bin: Coenzyme metabolism > iron-sulfur cluster assembly machinery > cytosolic CIA system
Child terms with annotated genes: Coenzyme metabolism > iron-sulfur cluster assembly machinery > cytosolic CIA system > transfer phase > assembly factor (CIA1) (1); Coenzyme metabolism > iron-sulfur cluster assembly machinery > cytosolic CIA system > transfer phase > carrier protein (CIA2/AE7) (2); Coenzyme metabolism > iron-sulfur cluster assembly machinery > cytosolic CIA system > transfer phase > assembly factor (MMS19) (3); Coenzyme metabolism > iron-sulfur cluster assembly machinery > cytosolic CIA system > transfer phase > assembly factor (NAR1) (1)

Coenzyme metabolism > iron-sulfur cluster assembly machinery > cytosolic CIA system > transfer phase > assembly factor (CIA1) (1):
- Psat3g033480

Coenzyme metabolism > iron-sulfur cluster assembly machinery > cytosolic CIA system > transfer phase > carrier protein (CIA2/AE7) (2):
Psat2g139840, Psat2g159720

Coenzyme metabolism > iron-sulfur cluster assembly machinery > cytosolic CIA system > transfer phase > assembly factor (MMS19) (3):
- Psat3g036640
- Psat4g171400
- Psat5g295800

Coenzyme metabolism > iron-sulfur cluster assembly machinery > cytosolic CIA system > transfer phase > assembly factor (NAR1) (1):
- Psat5g004720
